Pathway: Tryptophan metabolism - Boudabousia tangfeifanii
KEGG pathway avu00380
Organism: Boudabousia tangfeifanii (Prokaryotes > Bacteria > Actinomycetota > Boudabousia)
Genes are placed on KEGG's reference pathway by orthology. The organism may not use every step.
Class: Metabolism > Amino acid metabolism

Reactions:
* 3-Hydroxyanthranilate => Cinnavalininate. 2 3-Hydroxyanthranilate + 4 Oxygen <=> Cinnavalininate + 2 Superoxide + 2 Hydrogen peroxide + 2 H+ (R02670, EC 1.11.1.6). Catalysed by catalase: BK816_01530.
* 2-Oxoadipate => Glutaryl-CoA. 2-Oxoadipate + CoA + NAD+ <=> Glutaryl-CoA + CO2 + NADH + H+ (R01933, EC 1.2.1.-). Catalysed by dihydrolipoyl dehydrogenase: BK816_05335.
